Chlorella Ohadii GEM (fayazsoleymani/c_ohadii_GEM): S-methyl-5-thio-alpha-D-ribose 1-phosphate degradation I
Organism: Chlorella ohadii
6 reactions and 4 genes.
The model file names no subsystems; reactions are grouped by the subsystem or pathway that their identifiers have in BiGG, VMH, KEGG or MetaCyc, so a group may be only a fragment of its pathway.

1. 2-oxoglutaramate amidase;2-oxoglutaramate omega-amidase;2-ketoglutaramate amidase, EC 3.5.1.3, 3.5.1.111
   2-oxoglutaramate [cytoplasm] + H2O [cytoplasm] => pmet_RXN-13072 [0]
   Genes: KAI7838506.1 or KAI7836621.1

2. methylthioribose-1-phosphate isomerase;5-methylthioribose-1-phosphate isomerase, EC 5.3.1.23
   S-methyl-5-thio-alpha-D-ribose 1-phosphate => 5-(methylsulfanyl)-ribulose 1-phosphate  (cytoplasm)

3. 5-methylthioribulose-1-phosphate dehydratase, EC 4.2.1.109
   5-(methylsulfanyl)-ribulose 1-phosphate => 5-(methylsulfanyl)-2,3-dioxopentyl 1-phosphate + H2O  (cytoplasm)
   Genes: KAI7838539.1

4. 2,3-diketo-5-methylthiopentyl-1-phosphate enolase;2,3-diketo-5-methylthio-1-phosphopentane enolase, EC 5.3.2.5
   5-(methylsulfanyl)-2,3-dioxopentyl 1-phosphate [cytoplasm] + 8.4316e-06 prot_KAI7837013.1 [0] => 2-hydroxy-5-(methylsulfanyl)-3-oxopent-1-enyl 1-phosphate [cytoplasm] + H+ [cytoplasm]
   Genes: KAI7838539.1

5. 2-hydroxy-3-keto-5-methylthio-phosphopentene phosphatase;2-hydroxy-3-keto-5-methylthiopentenyl-1- phosphate phosphatase, EC 3.1.3.87
   2-hydroxy-5-(methylsulfanyl)-3-oxopent-1-enyl 1-phosphate + H2O => 1,2-dihydroxy-5-(methylsulfanyl)pent-1-en-3-one + phosphate  (cytoplasm)
   Genes: KAI7838539.1

6. 1,2-dihydroxy-5-(methylthio)pent-1-en-3-one:oxygen oxidoreductase (formate-forming);acireductone dioxygenase [iron(II)-requiring], EC 1.13.11.54
   1,2-dihydroxy-5-(methylsulfanyl)pent-1-en-3-one [cytoplasm] + oxygen [cytoplasm] + 4.87932e-05 prot_KAI7837050.1 [0] => 4-(methylsulfanyl)-2-oxobutanoate [cytoplasm] + formate [cytoplasm] + H+ [cytoplasm]
   Genes: KAI7843768.1